A KEGG organism pathway
Organism: Actinotignum urinale (Prokaryotes > Bacteria > Actinomycetota > Actinotignum)
Projected from a reference pathway through KEGG orthologs, so not all of it need apply to this organism.
Only part of this genome's gene assignments is listed here.

[Genes]
  mvk (CJ184_004510): mevalonate kinase [K00869; EC 2.7.1.36]
  CJ184_001050: long-chain fatty acid--CoA ligase [K01897; EC 6.2.1.3]
  CJ184_005955: AMP-dependent synthetase/ligase [K01897; EC 6.2.1.3]
  nudC (CJ184_001600): NAD(+) diphosphatase [K03426; EC 3.6.1.22]

Name of this pathway: Peroxisome - Actinotignum urinale
KEGG pathway auu04146
Class: Cellular Processes > Transport and catabolism

Peroxisomes are essential organelles that play a key role in redox signalling and lipid homeostasis. They contribute to many crucial metabolic processes such as fatty acid oxidation, biosynthesis of ether lipids and free radical detoxification. The biogenesis of peroxisomes starts with the early peroxins PEX3, PEX16 and PEX19 and proceeds via several steps. The import of membrane proteins into peroxisomes needs PEX19 for recognition, targeting and insertion via docking at PEX3. Matrix proteins in the cytosol are recognized by peroxisomal targeting signals (PTS) and transported to the docking complex at the peroxisomal membrane. Peroxisomes' deficiencies lead to severe and often fatal inherited peroxisomal disorders (PD). PDs are usually classified in two groups. The first group is disorders of peroxisome biogenesis which include Zellweger syndrome, and the second group is single peroxisomal enzyme deficiencies.
